EMBL GEMs Ekhidna lutea DSM 19307: Glucan Metabolism
Organism: Ekhidna lutea DSM 19307
5 reactions and 2 genes.
The model file names no subsystems; reactions are grouped by the subsystem or pathway that their identifiers have in BiGG, VMH, KEGG or MetaCyc, so a group may be only a fragment of its pathway.

- 3 H2O + Beta-1,3/1,4-glucan (Barley, n=4, Glc beta1->3,4 Glc) → 4 D-Glucose in the cytosol. Glucan hydrolysis by beta-1,4- and beta-1,3 glucosidase, encoded by WP_089358280.1.
- 5 H2O + Beta-1,3/1,4-glucan (Barley, n=6, Glc beta1->3,4 Glc) → 6 D-Glucose in the cytosol. Glucan hydrolysis by beta-1,4- and beta-1,3 glucosidase, encoded by WP_089358280.1.
- 249 H2O + Beta-1,3/1,4-glucan (Barley, n=1500, Glc beta1->3,4 Glc) → 250 Beta-1,3/1,4-glucan (Barley, n=6, Glc beta1->3,4 Glc) in the extracellular space. Glucan hydrolysis by beta-1,4- and beta-1,3 glucosidase, encoded by WP_089356603.1.
- 309 H2O + Beta-1,3/1,4-glucan (Barley, n=1500, Glc beta1->3,4 Glc) → 180 Beta-1,3/1,4-glucan (Barley, n=4, Glc beta1->3,4 Glc) + 130 Beta-1,3/1,4-glucan (Barley, n=6, Glc beta1->3,4 Glc) in the extracellular space. Glucan hydrolysis by beta-1,4- and beta-1,3 glucosidase, encoded by WP_089356603.1.
- 374 H2O + Beta-1,3/1,4-glucan (Barley, n=1500, Glc beta1->3,4 Glc) → 375 Beta-1,3/1,4-glucan (Barley, n=4, Glc beta1->3,4 Glc) in the extracellular space. Glucan hydrolysis by beta-1,4- and beta-1,3 glucosidase, encoded by WP_089356603.1.